Organism: Defluviitoga tunisiensis. Proteins placed by automatic annotation (unreviewed entries).

Member: thymidylate synthase (FAD) (EC 2.1.1.148). Genes: thyX (DTL3_1861, A0A0C7P0S6)
  dUMP + (6R)-5,10-methylene-5,6,7,8-tetrahydrofolate + NADPH + H(+) = dTMP + (6S)-5,6,7,8-tetrahydrofolate + NADP(+) [RHEA:29043]

Pathway: dTTP biosynthesis (pyrimidine metabolism) in Defluviitoga tunisiensis.
